Fatty acid beta-oxidation in Vitrella brassicaformis

Class: Lipid metabolism. Proteins placed by automatic annotation (unreviewed entries).

Other members. Genes: Vbra_6917 (A0A0G4ECP6), Vbra_20760 (A0A0G4ESU3), ECH (A0A2K8DQK2)
